One subsystem of AGORA2 Lactobacillus apis LMG 26964, a genome-scale metabolic model of Lactobacillus apis LMG 26964, version 2.01: 5 reactions and 7 genes.
Reactions are grouped by the subsystem they have in other AGORA2 strains.

1. Galactokinase, EC 2.7.1.6
   ATP + D-Galactose → ADP + D-galactopyranose 1-phosphate + H+  (cytoplasm)
   Genes: CRG87_RS03930

2. Galactose-1-Phosphate Uridylyltransferase, EC 2.7.7.10, 2.7.7.64
   D-galactopyranose 1-phosphate + H+ + UTP ⇌ Diphosphate + UDP-D-galactose(2-)  (cytoplasm)
   Genes: CRG87_RS05845 or CRG87_RS03935

3. UDPglucose 4-Epimerase, EC 5.1.3.2
   UDPglucose ⇌ UDP-D-galactose(2-)  (cytoplasm)
   Genes: CRG87_RS02475 or CRG87_RS04285

4. UTP-Glucose-1-Phosphate Uridylyltransferase, EC 2.7.7.9
   D-Glucose 1-phosphate + H+ + UTP ⇌ Diphosphate + UDPglucose  (cytoplasm)
   Genes: CRG87_RS00660

5. Tagatose-bisphosphate aldolase, EC 4.1.2.40
   D-Tagatose 1,6-biphosphate ⇌ Dihydroxyacetone phosphate + Glyceraldehyde 3-phosphate  (cytoplasm)
   Genes: CRG87_RS04420

Genes: CRG87_RS03930, CRG87_RS05845, CRG87_RS03935, CRG87_RS00660, CRG87_RS04420, CRG87_RS02475, CRG87_RS04285

Subsystem: Galactose metabolism